MapMan bin: Secondary metabolism > terpenoids > methylerythritol phosphate (MEP) pathway > 4-diphosphocytidyl-2-C-methyl-D-erythritol kinase
Species: Schrenkiella parvula
Database: MapMan bin assignment (PLAZA 5.0)
Identifier: 9.1.2.5
Parent bin: Secondary metabolism > terpenoids > methylerythritol phosphate (MEP) pathway

Genes assigned to this bin (1):
- Sp4g08430
